Mycolic acid biosynthesis - Actinomadura parvosata subsp. kistnae
KEGG pathway noa00074
Organism: Actinomadura parvosata subsp. kistnae (Prokaryotes > Bacteria > Actinomycetota > Nonomuraea)
Derived from the reference map by orthology, which does not show that the pathway is active here.
Only part of this genome's gene assignments is listed here.
Class: Metabolism > Lipid metabolism

[Reactions]
  Acetyl-CoA => Malonyl-CoA. ATP + Acetyl-CoA + HCO3- <=> ADP + Orthophosphate + Malonyl-CoA (R00742, EC 6.4.1.2). Catalysed by acetyl-CoA/propionyl-CoA/long-chain acyl-CoA carboxylase, biotin carboxylase, biotin carboxyl carrier protein: BKM31_39355.
  Malonyl-CoA + Acyl-carrier protein => Malonyl-[acyl-carrier protein]. Malonyl-CoA + Acyl-carrier protein <=> CoA + Malonyl-[acyl-carrier protein] (R01626, EC 2.3.1.39). Catalysed by [acyl-carrier-protein] S-malonyltransferase: BKM31_58355.
  Long-chain trans-2-enoyl-[acyl-carrier protein] => Long-chain acyl-[acyl-carrier protein]. Long-chain acyl-[acyl-carrier protein] + NAD+ <=> Long-chain trans-2-enoyl-[acyl-carrier protein] + NADH + H+ (R13261, EC 1.3.1.118). Catalysed by meromycolic acid enoyl-[acyl-carrier protein] reductase: BKM31_06155.
  Very-long-chain trans-2-enoyl-[acyl-carrier protein] => Very-long-chain acyl-[acyl-carrier protein]. Very-long-chain acyl-[acyl-carrier protein] + NAD+ <=> Very-long-chain trans-2-enoyl-[acyl-carrier protein] + NADH + H+ (R13265, EC 1.3.1.118). Catalysed by meromycolic acid enoyl-[acyl-carrier protein] reductase: BKM31_06155.
  Ultra-long-chain mono-unsaturated trans-2-enoyl-[acyl-carrier protein] => Ultra-long-chain mono-unsaturated acyl-[acyl-carrier protein]. Ultra-long-chain mono-unsaturated acyl-[acyl-carrier protein] + NAD+ <=> Ultra-long-chain mono-unsaturated trans-2-enoyl-[acyl-carrier protein] + NADH + H+ (R13269, EC 1.3.1.118). Catalysed by meromycolic acid enoyl-[acyl-carrier protein] reductase: BKM31_06155.
  Ultra-long-chain di-unsaturated trans-2-enoyl-[acyl-carrier protein] => Ultra-long-chain di-unsaturated acyl-[acyl-carrier protein]. Ultra-long-chain di-unsaturated acyl-[acyl-carrier protein] + NAD+ <=> Ultra-long-chain di-unsaturated trans-2-enoyl-[acyl-carrier protein] + NADH + H+ (R13273, EC 1.3.1.118). Catalysed by meromycolic acid enoyl-[acyl-carrier protein] reductase: BKM31_06155.
  Very-long-chain acyl-CoA => Very-long-chain alpha-carboxyacyl-CoA. ATP + Very-long-chain acyl-CoA + HCO3- <=> ADP + Orthophosphate + Very-long-chain alpha-carboxyacyl-CoA (R13256, EC 6.4.1.-). Catalysed by acetyl-CoA/propionyl-CoA/long-chain acyl-CoA carboxylase, biotin carboxylase, biotin carboxyl carrier protein: BKM31_39355; propionyl-CoA/long-chain acyl-CoA carboxylase carboxyl transferase subunit: BKM31_39135.
  Trehalose monomycolate => Trehalose dimycolate. 2 Trehalose monomycolate <=> alpha,alpha-Trehalose + Trehalose dimycolate (R13277, EC 2.3.1.122). Catalysed by diacylglycerol O-acyltransferase / trehalose O-mycolyltransferase / mycolyltransferase Ag85: BKM31_25620.
  Trehalose monomycolate => mAGP. Trehalose monomycolate + AGP <=> alpha,alpha-Trehalose + mAGP (R13278, EC 2.3.1.-). Catalysed by diacylglycerol O-acyltransferase / trehalose O-mycolyltransferase / mycolyltransferase Ag85: BKM31_25620.
  Trehalose monomycolate + D-Glucose => Glucose monomycolate. Trehalose monomycolate + D-Glucose <=> alpha,alpha-Trehalose + Glucose monomycolate (R13280, EC 2.3.1.-). Catalysed by diacylglycerol O-acyltransferase / trehalose O-mycolyltransferase / mycolyltransferase Ag85: BKM31_25620.
  Apo-[acyl-carrier protein] => Acyl-carrier protein. CoA + Apo-[acyl-carrier protein] <=> Adenosine 3',5'-bisphosphate + Acyl-carrier protein (R01625, EC 2.7.8.7). Catalysed by holo-[acyl-carrier protein] synthase: BKM31_40380.

[Other genes on the map]
  BKM31_26655: acyl-ACP desaturase [K03921; EC 1.14.19.2, 1.14.19.11, 1.14.19.26]
